Peptidyl-diphthamide biosynthesis in Stachybotrys chlorohalonatus IBT 40285

Class: Protein modification. Proteins placed by automatic annotation (unreviewed entries).

Member: 2-(3-amino-3-carboxypropyl)histidine synthase (EC 2.5.1.108). Genes: S40285_02182 (A0A084QB48)
  L-histidyl-[translation elongation factor 2] + S-adenosyl-L-methionine = 2-[(3S)-amino-3-carboxypropyl]-L-histidyl-[translation elongation factor 2] + S-methyl-5'-thioadenosine + H(+) [RHEA:36783]
Member: diphthine methyl ester synthase (EC 2.1.1.314). Genes: S40285_07879 (A0A084Q978)
  2-[(3S)-amino-3-carboxypropyl]-L-histidyl-[translation elongation factor 2] + 4 S-adenosyl-L-methionine = diphthine methyl ester-[translation elongation factor 2] + 4 S-adenosyl-L-homocysteine + 3 H(+) [RHEA:42652]
Member. Genes: S40285_01971 (A0A084QIG6)
  [3Fe-4S](1+)-[protein] + Fe(2+)-[Dph3] = [3Fe-4S](0)-[protein] + Fe(3+)-[Dph3] [RHEA:71235]
  2 [3Fe-4S](0)-[protein] + 2 Fe(2+)-[Dph3] + NADH = 2 [4Fe-4S](1+)-[protein] + 2 [Dph3] + NAD(+) + H(+) [RHEA:71239]
Other members. Genes: S40285_03416 (A0A084QBU5), S40285_08409 (A0A084QGC1)
